Glycerol degradation via glycerol kinase pathway in Rothia aeria

Class: Polyol metabolism. Proteins placed by automatic annotation (unreviewed entries).

Sub-pathway: sn-glycerol 3-phosphate from glycerol
Step 1 of 1: glycerol kinase (EC 2.7.1.30). Genes: glpK (RA11412_1361, A0A2Z5QZG0)
  glycerol + ATP = sn-glycerol 3-phosphate + ADP + H(+) [RHEA:21644]
